Pentose phosphate pathway in Actinorugispora endophytica

Class: Carbohydrate degradation. Proteins placed by automatic annotation (unreviewed entries).

Sub-pathway: D-glyceraldehyde 3-phosphate and beta-D-fructose 6-phosphate from D-ribose 5-phosphate and D-xylulose 5-phosphate (non-oxidative stage)
Step 2 of 3: transaldolase (EC 2.2.1.2). Genes: tal (EV190_12158, A0A4R6UKS3)
  D-sedoheptulose 7-phosphate + D-glyceraldehyde 3-phosphate = D-erythrose 4-phosphate + beta-D-fructose 6-phosphate [RHEA:17053]

Sub-pathway: D-ribulose 5-phosphate from D-glucose 6-phosphate (oxidative stage)
Step 1 of 3: glucose-6-phosphate dehydrogenase (NADP(+)) (EC 1.1.1.49); glucose-6-phosphate dehydrogenase [NAD(P)(+)] (EC 1.1.1.363). Genes: zwf (EV190_12156, A0A4R6UKR9)
  D-glucose 6-phosphate + NADP(+) = 6-phospho-D-glucono-1,5-lactone + NADPH + H(+) [RHEA:15841]
Step 2 of 3: 6-phosphogluconolactonase (EC 3.1.1.31). Genes: pgl (EV190_12154, A0A4R6UN08)
  6-phospho-D-glucono-1,5-lactone + H2O = 6-phospho-D-gluconate + H(+) [RHEA:12556]
Step 3 of 3: phosphogluconate dehydrogenase (NADP(+)-dependent, decarboxylating) (EC 1.1.1.44). Genes: EV190_10483 (A0A4R6V036)
  6-phospho-D-gluconate + NADP(+) = D-ribulose 5-phosphate + CO2 + NADPH [RHEA:10116]
